L-histidine degradation into L-glutamate in Vibrio maritimus

Class: Amino-acid degradation. Proteins placed by automatic annotation (unreviewed entries).

Sub-pathway: N-formimidoyl-L-glutamate from L-histidine
Step 1 of 3: histidine ammonia-lyase (EC 4.3.1.3). Genes: hutH (JCM19240_2852, A0A090TBW0)
  L-histidine = trans-urocanate + NH4(+) [RHEA:21232]
Step 3 of 3: imidazolonepropionase (EC 3.5.2.7). Genes: hutI (JCM19235_5434, A0A090RN76)
  4-imidazolone-5-propanoate + H2O = N-formimidoyl-L-glutamate [RHEA:23660]

Sub-pathway: L-glutamate from N-formimidoyl-L-glutamate (hydrolase route)
Step 1 of 1: formimidoylglutamase (EC 3.5.3.8). Genes: hutG (JCM19235_5433, A0A090RRP0), hutG (JCM19240_2849, A0A090T9V6)
  N-formimidoyl-L-glutamate + H2O = formamide + L-glutamate [RHEA:22492]
